Pentose phosphate pathway in Hymenobacter ginkgonis

Class: Carbohydrate degradation. Proteins placed by automatic annotation (unreviewed entries).

Sub-pathway: D-ribose 5-phosphate from D-ribulose 5-phosphate (non-oxidative stage)
Step 1 of 1: ribose-5-phosphate isomerase (EC 5.3.1.6). Genes: rpiA (GO988_08745, A0A7K1TE27)
  aldehydo-D-ribose 5-phosphate = D-ribulose 5-phosphate [RHEA:14657]

Sub-pathway: D-glyceraldehyde 3-phosphate and beta-D-fructose 6-phosphate from D-ribose 5-phosphate and D-xylulose 5-phosphate (non-oxidative stage)
Step 2 of 3: transaldolase (EC 2.2.1.2). Genes: fsa (GO988_03360, A0A7K1TAD4), tal (GO988_06925, A0A7K1TCF4)
  D-sedoheptulose 7-phosphate + D-glyceraldehyde 3-phosphate = D-erythrose 4-phosphate + beta-D-fructose 6-phosphate [RHEA:17053]

Sub-pathway: D-ribulose 5-phosphate from D-glucose 6-phosphate (oxidative stage)
Step 1 of 3: glucose-6-phosphate dehydrogenase (NADP(+)) (EC 1.1.1.49); glucose-6-phosphate dehydrogenase [NAD(P)(+)] (EC 1.1.1.363). Genes: zwf (GO988_08755, A0A7K1TDD6)
  D-glucose 6-phosphate + NADP(+) = 6-phospho-D-glucono-1,5-lactone + NADPH + H(+) [RHEA:15841]
Step 2 of 3: 6-phosphogluconolactonase (EC 3.1.1.31). Genes: pgl (GO988_08750, A0A7K1TDK0)
  6-phospho-D-glucono-1,5-lactone + H2O = 6-phospho-D-gluconate + H(+) [RHEA:12556]
Step 3 of 3: phosphogluconate dehydrogenase (NADP(+)-dependent, decarboxylating) (EC 1.1.1.44). Genes: gndA (GO988_08760, A0A7K1TDG9)
  6-phospho-D-gluconate + NADP(+) = D-ribulose 5-phosphate + CO2 + NADPH [RHEA:10116]
